# Toluene degradation - Ralstonia solanacearum PSI07
KEGG pathway rsl00623
Organism: Ralstonia solanacearum PSI07 (Prokaryotes > Bacteria > Betaproteobacteria > Ralstonia)
Derived from the reference map by orthology, which does not show that the pathway is active here.
Class: Metabolism > Xenobiotics biodegradation and metabolism

Reactions:
* Benzaldehyde => Benzoate. Benzaldehyde + NAD+ + H2O <=> Benzoate + NADH + H+ (R01419, EC 1.2.1.28). Catalysed by benzaldehyde dehydrogenase (NAD): xylC (RPSI07_mp0182).
* 3-Hydroxybenzaldehyde => 3-Hydroxybenzoate. 3-Hydroxybenzaldehyde + NAD+ + H2O <=> 3-Hydroxybenzoate + NADH + H+ (R07667, EC 1.2.1.28). Catalysed by benzaldehyde dehydrogenase (NAD): xylC.
* 4-Hydroxybenzaldehyde => 4-Hydroxybenzoate. 4-Hydroxybenzaldehyde + NAD+ + H2O <=> 4-Hydroxybenzoate + NADH + H+ (R01293, EC 1.2.1.28). Catalysed by benzaldehyde dehydrogenase (NAD): xylC.
* 4-Methylcatechol => 3-Methyl-cis,cis-hexadienedioate. 4-Methylcatechol + Oxygen <=> 3-Methyl-cis,cis-hexadienedioate (R05299, EC 1.13.11.1). Catalysed by catechol 1,2-dioxygenase: catA (RPSI07_1888).
* 3-Methyl-cis,cis-hexadienedioate => 4-Methylmuconolactone. 4-Methylmuconolactone <=> 3-Methyl-cis,cis-hexadienedioate (R05300, EC 5.5.1.1). Catalysed by muconate cycloisomerase: catB (RPSI07_1890).
* 3-Methyl-cis,cis-hexadienedioate <=> 3-Methylmuconolactone (R09229, EC 5.5.1.1). Catalysed by muconate cycloisomerase: catB.
* 3-Chloro-2-methyldienelactone => 3-Chloro-2-methylmaleylacetate. 3-Chloro-2-methyldienelactone + H2O <=> 3-Chloro-2-methylmaleylacetate (R09220, EC 3.1.1.45). Catalysed by carboxymethylenebutenolidase: RPSI07_1194, RPSI07_mp1344.
* 2-Chloro-5-methyl-cis-dienelactone => 2-Chloro-5-methylmaleylacetate. 2-Chloro-5-methyl-cis-dienelactone + H2O <=> 2-Chloro-5-methylmaleylacetate (R09222, EC 3.1.1.45). Catalysed by carboxymethylenebutenolidase: RPSI07_1194, RPSI07_mp1344.
